Degradation of GABA

Organism: Danio rerio
Source: Reactome R-DRE-916853; GO: GABA catabolic process (GO:0009450)

Inferred computationally, by protein orthology, from the curated human pathway; names of forms and residue numbers follow that pathway's proteins.

Parent pathway: GABA synthesis, release, reuptake and degradation

PMID: 27311541, 19172412

Steps in order:

1. Conversion of GABA to Succinate Semialdehyde
2OG + GABA -> SUCCSA + L-Glu
Compartment: mitochondrial matrix
Enzyme or catalyst: PXLP-K357-ABAT dimer:2Fe-2S, 4-aminobutyrate:2-oxoglutarate transaminase activity (EC 2.6.1.19)
Where:
  2OG = 2-oxoglutarate(2-)
  GABA = gamma-aminobutyric acid zwitterion
  SUCCSA = 4-oxobutanoate
  L-Glu = L-glutamate(1-)
  PXLP-K357-ABAT dimer:2Fe-2S = complex of 2 PXLP-K357-ABAT, 2Fe-2S cluster
  PXLP-K357-ABAT: with N6-pyridoxal phosphate-L-lysine at 357
  2Fe-2S cluster = di-mu-sulfido-diiron(0)
PMID: 7851425
Next: step 2
Leads on, in another pathway, to: (R)-2-hydroxyglutarate + succinate semialdehyde <=> 2-oxoglutarate + 4-hydroxybutyrate (in Interconversion of 2-oxoglutarate and 2-hydroxyglutarate)

2. ALDH5A1 dehydrogenates SUCCSA to SUCCA
SUCCSA + NAD + H2O -> 2 H+ + NADH + SUCCA
Compartment: mitochondrial matrix
Enzyme or catalyst: ALDH5A1 tetramer, succinate-semialdehyde dehydrogenase (NAD+) activity (EC 1.2.1.24)
Where:
  SUCCA = succinate(2-)
  ALDH5A1 tetramer = complex of 4 ALDH5A1
PMID: 9683595, 19300440
Leads on, in another pathway, to: Succinate + Q10 => Fumarate + Q10H2 (in Citric acid cycle (TCA cycle))

Members (2): abat, aldh5a1